One subsystem of EMBL GEMs Marinobacter daqiaonensis CGMCC 1 9167, a genome-scale metabolic model of Marinobacter daqiaonensis CGMCC 1 9167: 3 reactions and 7 genes.
The model file names no subsystems; reactions are grouped by the subsystem or pathway that their identifiers have in BiGG, VMH, KEGG or MetaCyc, so a group may be only a fragment of its pathway.

1. Pyruvate carboxylase, EC 6.4.1.1
   ATP + Bicarbonate + Pyruvate -> ADP + H+ + Oxaloacetate + Phosphate  (cytosol)
   Genes: WP_092008882.1 or WP_092008884.1 or WP_092010173.1

2. Pyruvate dehydrogenase (dihydrolipoamide dehydrogenase) reversible, EC 1.8.1.4
   NAD+ + Dihydrolipoamide -> H+ + NADH + Lipoamide  (cytosol)
   Genes: WP_092008512.1 or WP_092012550.1 or WP_092015671.1

3. Oxoglutarate dehydrogenase (lipoamide), EC 1.2.4.2
   2-Oxoglutarate + H+ + Lipoamide <-> CO2 + S Succinyldihydrolipoamide  (cytosol)
   Genes: WP_092008510.1

Subsystem: TCA cycle